External stimuli response > pathogen > pattern-triggered immunity (PTI) network > bacterial elicitor response > FLS2-BAK1 flagellin receptor complex
Zostera marina, MapMan bin assignment (PLAZA 5.0)

Identifier: 26.9.1.1.1
Parent bin: External stimuli response > pathogen > pattern-triggered immunity (PTI) network > bacterial elicitor response
Child terms with annotated genes: External stimuli response > pathogen > pattern-triggered immunity (PTI) network > bacterial elicitor response > FLS2-BAK1 flagellin receptor complex > co-receptor kinase component (BAK1) (3); External stimuli response > pathogen > pattern-triggered immunity (PTI) network > bacterial elicitor response > FLS2-BAK1 flagellin receptor complex > dynamically associated protein kinase (BIK1) (2)

External stimuli response > pathogen > pattern-triggered immunity (PTI) network > bacterial elicitor response > FLS2-BAK1 flagellin receptor complex > co-receptor kinase component (BAK1) (3):
Zosma01g04670, Zosma03g30810, Zosma03g33250

External stimuli response > pathogen > pattern-triggered immunity (PTI) network > bacterial elicitor response > FLS2-BAK1 flagellin receptor complex > dynamically associated protein kinase (BIK1) (2):
- Zosma03g28710
- Zosma06g25030
